One subsystem of EMBL GEMs Ulvibacter litoralis DSM 16195, a genome-scale metabolic model of Ulvibacter litoralis DSM 16195: 6 reactions and 4 genes.
The model file names no subsystems; reactions are grouped by the subsystem or pathway that their identifiers have in BiGG, VMH, KEGG or MetaCyc, so a group may be only a fragment of its pathway.

1. 4 Hydroxyphenylpyruvateoxygen oxidoreductase, EC 1.13.11.27
   3-(4-Hydroxyphenyl)pyruvate + O2 → CO2 + Homogentisate  (cytosol)
   Genes: WP_093140461.1

2. Homogentisateoxygen 1 2 oxidoreductase  decyclizing, EC 1.13.11.5
   O2 + Homogentisate → H+ + 4 Maleylacetoacetate  (cytosol)
   Genes: WP_093140463.1

3. Maleylacetoacetate isomerase, EC 5.2.1.2
   4 Maleylacetoacetate → 4 Fumarylacetoacetate  (cytosol)

4. Fumarylacetoacetase, EC 3.7.1.2
   H2O + 4 Fumarylacetoacetate → Acetoacetate + Fumarate + H+  (cytosol)
   Genes: WP_093144930.1

5. 2-hydroxyhepta-2,4-diene-1,7-dioate isomerase
   2-Hydroxyhepta-2-4-dienedioate ⇌ 2-Oxohept-3-ene-1,7-dioate  (cytosol)
   Genes: WP_093145241.1

6. 2-oxo-hept-3-ene-1,7-dioate hydratase, EC 4.2.1.-
   H2O + 2-Oxohept-3-ene-1,7-dioate → 2,4-Dihydroxyhept-2-enedioate  (cytosol)

Subsystem: Tyrosine metabolism